Pathway: Vancomycin resistance - Candidatus Liberibacter americanus
KEGG pathway lar01502
Organism: Candidatus Liberibacter americanus (Prokaryotes > Bacteria > Alphaproteobacteria > Liberibacter)
The steps and any description are KEGG's general ones. This genome's genes are matched to them by orthology.
Class: Human Diseases > Drug resistance: antimicrobial

[Genes]
- ddlA (lam_613): D-alanine-D-alanine ligase [K01921; EC 6.3.2.4]
- alr (lam_344): Alanine racemase [K01775; EC 5.1.1.1]
- murF (lam_472): UDP-N-acetylmuramyl pentapeptide synthase [K01929; EC 6.3.2.10]
- rfe (lam_473): UDP-N-acetylmuramyl pentapeptide phosphotransferase/UDP-N-acetylglucosamine-1-phosphate transferase [K01000; EC 2.7.8.13]
- murG (lam_476): UDP-N-acetylglucosamine:LPS N-acetylglucosamine transferase [K02563; EC 2.4.1.227]
